Solute transport > primary active transport > ABC superfamily > ABC2 family
Chenopodium quinoa, MapMan bin assignment (MapMan store resource 546)

Identifier: 24.1.3.2
Parent bin: Solute transport > primary active transport > ABC superfamily
Child terms with annotated genes: Solute transport > primary active transport > ABC superfamily > ABC2 family > subfamily ABCA transporter (16); Solute transport > primary active transport > ABC superfamily > ABC2 family > subfamily ABCG transporter (66)

Solute transport > primary active transport > ABC superfamily > ABC2 family > subfamily ABCA transporter (16):
aur62021720-ra, aur62008377-ra, aur62021721-ra, aur62024983-ra, aur62039631-ra, aur62021719-ra, aur62024461-ra, aur62039635-ra, aur62021722-ra, aur62026051-ra, aur62008380-ra, aur62024982-ra, aur62039634-ra, aur62008379-ra, aur62024989-ra, aur62008378-ra

Solute transport > primary active transport > ABC superfamily > ABC2 family > subfamily ABCG transporter (66):
aur62000190-ra aur62000464-ra aur62001651-ra aur62001767-ra aur62001983-ra aur62002944-ra aur62003586-ra aur62003822-ra aur62004594-ra aur62004639-ra aur62006540-ra aur62006804-ra aur62007753-ra aur62009550-ra aur62010159-ra aur62010471-ra aur62011042-ra aur62011049-ra aur62011598-ra aur62013154-ra aur62013511-ra aur62014133-ra aur62014891-ra aur62016414-ra aur62017136-ra
aur62017899-ra aur62019328-ra aur62019532-ra aur62020126-ra aur62020747-ra aur62022200-ra aur62022697-ra aur62022773-ra aur62023551-ra aur62024221-ra aur62024849-ra aur62024863-ra aur62025538-ra aur62027966-ra aur62028587-ra aur62029216-ra aur62029346-ra aur62030428-ra aur62031908-ra aur62032359-ra aur62032370-ra aur62033418-ra aur62033425-ra aur62033536-ra aur62033538-ra
aur62033542-ra aur62033543-ra aur62034223-ra aur62035671-ra aur62036105-ra aur62036323-ra aur62038429-ra aur62039560-ra aur62040459-ra aur62040634-ra aur62041004-ra aur62041606-ra aur62041980-ra aur62042139-ra aur62042668-ra aur62042669-ra
